MapMan bin: Solute transport > primary active transport > V-type ATPase complex > peripheral V1 subcomplex > subunit H
Species: Prasinoderma coloniale
Database: MapMan bin assignment (PLAZA 5.0)
Identifier: 24.1.1.2.8
Parent bin: Solute transport > primary active transport > V-type ATPase complex > peripheral V1 subcomplex

Genes assigned to this bin (1):
- PRCOL_00001521
